S-adenosyl-L-methionine biosynthesis in Paenactinomyces guangxiensis

Class: Amino-acid biosynthesis. Proteins placed by automatic annotation (unreviewed entries).

Sub-pathway: S-adenosyl-L-methionine from L-methionine
Step 1 of 1: methionine adenosyltransferase (EC 2.5.1.6). Genes: metK (H1191_13755, A0A7W1WT63)
  L-methionine + ATP + H2O = S-adenosyl-L-methionine + phosphate + diphosphate [RHEA:21080]
